# Cell wall organisation > cell wall proteins > hydroxyproline-rich glycoprotein activities > arabinogalactan-protein activities > classical arabinogalactan protein

Organism: Actinidia chinensis
Source: MapMan bin assignment (PLAZA 5.0)

Genes assigned to this bin (8):
- Actinidia24099
- Actinidia11493
- Actinidia28039
- Actinidia03061
- Actinidia30797
- Actinidia37310
- Actinidia31427
- Actinidia12273

Identifier: 21.4.1.1.1
Parent bin: Cell wall organisation > cell wall proteins > hydroxyproline-rich glycoprotein activities > arabinogalactan-protein activities
